Organism: Camelina sativa
Source: PlantRegMap
Method: promoter motif matches that lie in conserved elements or pass the FunTFBS conservation filter

Targets with a functional binding site (FunTFBS) (63):
Csa00555s240, Csa00555s250, Csa00668s020, Csa01g013210, Csa01g015830, Csa01g027300, Csa02g072980, Csa03g016120, Csa03g019510, Csa03g026570, Csa03g027240, Csa03g033080, Csa03g034930, Csa04g003150, Csa04g037340, Csa05g001390, Csa05g023030, Csa05g085020, Csa05g093750, Csa05g094190, Csa06g005130, Csa06g009670, Csa06g025680, Csa06g048430, Csa06g054310,
Csa07g002120, Csa07g014850, Csa07g014860, Csa07g014870, Csa07g014880, Csa07g034270, Csa10g012230, Csa10g017090, Csa10g032600, Csa11g014740, Csa11g023850, Csa11g023860, Csa11g040200, Csa11g064890, Csa12g016890, Csa12g059980, Csa14g015300, Csa14g030610, Csa14g037480, Csa15g015990, Csa15g017650, Csa15g041700, Csa16g002140, Csa16g028600, Csa16g031730,
Csa16g034780, Csa16g035200, Csa16g055070, Csa17g016610, Csa17g030500, Csa17g042860, Csa17g061000, Csa17g091800, Csa18g002980, Csa18g037910, Csa19g016340, Csa19g033220, MAP18

Regulon: Csa03g046660 targets
